A KEGG organism pathway
Organism: Rhodoferax antarcticus (Prokaryotes > Bacteria > Betaproteobacteria > Rhodoferax)
Derived from the reference map by orthology, which does not show that the pathway is active here.
Only part of this genome's gene assignments is listed here.

Genes:
- RA876_17245: long-chain fatty acid--CoA ligase [K01897; EC 6.2.1.3]
- RA876_07810: ABC transporter ATP-binding protein [K01996]
- RA876_17230: branched-chain amino acid ABC transporter permease [K01998]
- RA876_14480: signal recognition particle-docking protein FtsY [K03110]
- RA876_19060: membrane protein insertase YidC [K03217]
- RA876_10800: RNA chaperone Hfq [K03666]
- RA876_13015: DNA-binding response regulator [K07666]
- RA876_12885: hypothetical protein [K10914]

Name of this pathway: Quorum sensing - Rhodoferax antarcticus
KEGG pathway rac02024
Class: Cellular Processes > Cellular community - prokaryotes

Quorum sensing (QS) is a regulatory system that allows bacteria to share information about cell density and adjust gene expression accordingly. All QS bacteria produce and release chemical signal molecules called autoinducers (AIs) that increase in concentration as a function of cell density. The most commonly studied AIs belong to one of the following three categories: acylated homoserine lactones, also referred to as AI-1, used by Gram-negative bacteria; peptide signals, used by Gram-positive bacteria; and AI-2, used by both Gram-negative and Gram-positive bacteria. QS can be divided into at least 4 steps: production of AIs by the bacterial cell; release of AIs, either actively or passively, into the surrounding environment; recognition of AIs by specific receptors; and leading to changes in gene regulation once they exceed a threshold concentration. The processes controlled by QS include virulence, competence, conjugation, antibiotic production, motility, sporulation, and biofilm formation.
